RNA biosynthesis > organelle machinery > transcriptional regulation > transcription factor (mTERF)
Brassica oleracea, MapMan bin assignment (PLAZA 5.0)

Identifier: 15.6.2.2
Parent bin: RNA biosynthesis > organelle machinery > transcriptional regulation

Genes assigned to this bin (40):
- BolC3t19397H
- BolC4t23004H
- BolC6t40300H
- BolC3t17658H
- BolC1t03867H
- BolC9t57524H
- BolC8t51132H
- BolC2t06251H
- BolC8t51688H
- BolC4t27985H
- BolC7t44904H
- BolC7t43872H
- BolC5t33385H
- BolC1t03869H
- BolC9t54920H
- BolC4t24878H
- BolC4t24350H
- BolC3t17768H
- BolC6t40328H
- BolC4t24568H
- BolC3t15773H
- BolC6t39859H
- BolC3t14060H
- BolC9t54916H
- BolC9t53173H
- BolC4t24337H
- BolC9t57320H
- BolC3t15459H
- BolC7t45204H
- BolC4t24334H
- BolC5t34823H
- BolC6t40329H
- BolC1t02795H
- BolC9t54461H
- BolC4t22125H
- BolC9t54872H
- BolC1t01338H
- BolC4t24356H
- BolC7t43324H
- BolC9t59736H
